Photosynthesis > photophosphorylation > cyclic electron flow > regulatory protein *(PGRL2)
Solanum tuberosum, MapMan bin assignment (Mercator4 v7, UniTato)

Identifier: 1.1.6.2
Parent bin: Photosynthesis > photophosphorylation > cyclic electron flow

Genes assigned to this bin (1):
- Soltu.DM.06G031560
